One subsystem of EMBL GEMs Desulfotomaculum thermocisternum DSM 10259, a genome-scale metabolic model of Desulfotomaculum thermocisternum DSM 10259: 6 reactions and 10 genes.
The model file names no subsystems; reactions are grouped by the subsystem or pathway that their identifiers have in BiGG, VMH, KEGG or MetaCyc, so a group may be only a fragment of its pathway.

1. Glutamine synthetase, EC 6.3.1.2
   ATP + L-Glutamate + Ammonium => ADP + L-Glutamine + H+ + Phosphate  (cytosol)
   Genes: WP_027357310.1

2. Glutamate synthase  NADH2, EC 1.4.1.14
   2-Oxoglutarate + L-Glutamine + H+ + NADH => 2 L-Glutamate + NAD+  (cytosol)
   Genes: WP_027357305.1 and WP_027357306.1 and WP_027357307.1 and WP_027357308.1 and WP_027357309.1

3. Glutamate Decarboxylase, EC 4.1.1.15
   L-Glutamate + H+ => 4-Aminobutanoate + CO2  (cytosol)
   Genes: WP_027356141.1

4. Glutamate dehydrogenase  NAD, EC 1.4.1.4
   L-Glutamate + H2O + NAD+ => 2-Oxoglutarate + H+ + NADH + Ammonium  (cytosol)
   Genes: WP_027356634.1

5. Glutamate dehydrogenase (NADP), EC 1.4.1.4
   L-Glutamate + H2O + NADP+ <=> 2-Oxoglutarate + H+ + NADPH + Ammonium  (cytosol)
   Genes: WP_027356991.1

6. Glutamate synthase (NADPH), EC 1.4.1.13
   2-Oxoglutarate + L-Glutamine + H+ + NADPH => 2 L-Glutamate + NADP+  (cytosol)
   Genes: WP_027357306.1 and WP_084327018.1

Genes: WP_027357310.1, WP_027356141.1, WP_027356634.1, WP_027356991.1, WP_027357305.1, WP_027357306.1, WP_027357307.1, WP_027357308.1, WP_027357309.1, WP_084327018.1

Subsystem: Glutamate metabolism